Glycolysis in Neoasaia chiangmaiensis NBRC 101099

Genome GCF_002005465.1 (Alphaproteobacteria); 10 of 18 orthologous groups present.

- Glk, Glucokinase (COG0837; EC 2.7.1.2): A0U93_RS02295 (WP_077805929.1, 325 aa)
  D-glucose + ATP = D-glucose 6-phosphate + ADP + H(+)
- Pgi, Glucose-6-phosphate isomerase (COG0166; EC 5.3.1.9): A0U93_RS04890 (WP_077806354.1, 955 aa)
  alpha-D-glucose 6-phosphate = beta-D-fructose 6-phosphate
- RbsK, 6-phosphofructokinase, ribokinase family (COG0524; EC 2.7.1.11): A0U93_RS06020 (WP_077806543.1, 328 aa), A0U93_RS09160 (WP_077807091.1, 315 aa), A0U93_RS11860 (WP_245824864.1, 320 aa), A0U93_RS15625 (WP_077808132.1, 293 aa)
  beta-D-fructose 6-phosphate + ATP = beta-D-fructose 1,6-bisphosphate + ADP + H(+)
- Fba1, Fructose bisphosphate aldolase, class I (COG3588; EC 4.1.2.13): A0U93_RS07795 (WP_077806840.1, 302 aa)
  beta-D-fructose 1,6-bisphosphate = D-glyceraldehyde 3-phosphate + dihydroxyacetone phosphate
- TpiA, Triosephosphate isomerase (COG0149; EC 5.3.1.1): A0U93_RS04730 (WP_077806325.1, 268 aa), A0U93_RS09760 (WP_077807173.1, 286 aa)
  D-glyceraldehyde 3-phosphate = dihydroxyacetone phosphate
- GapA, Glyceraldehyde-3-phosphate dehydrogenase (COG0057; EC 1.2.1.12): A0U93_RS02000 (WP_077805879.1, 339 aa)
  D-glyceraldehyde 3-phosphate + phosphate + NAD(+) = (2R)-3-phospho-glyceroyl phosphate + NADH + H(+)
- Pgk, 3-phosphoglycerate kinase (COG0126; EC 2.7.2.3): A0U93_RS01995 (WP_077805878.1, 405 aa)
  (2R)-3-phosphoglycerate + ATP = (2R)-3-phospho-glyceroyl phosphate + ADP
- GpmI, Phosphoglycerate mutase, BPG-independent (COG0696; EC 5.4.2.12): A0U93_RS06110 (WP_077806556.1, 511 aa)
  (2R)-2-phosphoglycerate = (2R)-3-phosphoglycerate
- Eno, Enolase (COG0148; EC 4.2.1.11): A0U93_RS04760 (WP_077806331.1, 426 aa)
  (2R)-2-phosphoglycerate = phosphoenolpyruvate + H2O
- PykF, Pyruvate kinase (COG0469; EC 2.7.1.40): A0U93_RS07660 (WP_077808413.1, 483 aa)
  pyruvate + ATP = phosphoenolpyruvate + ADP + H(+)
Not found in this genome: Hxk (COG5026), OxdD (COG2140), PfkA (COG0205), Pfk2 (COG4809), Fba (COG0191), FbaB (COG1830), GpmA (COG0588), ApgM (COG3635)
